Organism: Dioscorea dumetorum
Source: MapMan bin assignment (PLAZA 5.0)

Genes assigned to this bin (1):
- DDU274G0337

MapMan bin: RNA processing > organelle machinery > pre-mRNA splicing > plastidial RNA splicing > group-II intron splicing > ribonuclease (RNC1)
Identifier: 16.11.4.1.1.2
Parent bin: RNA processing > organelle machinery > pre-mRNA splicing > plastidial RNA splicing > group-II intron splicing
